Reactions with no subsystem in unclassified Muribaculaceae (metagenomic species pangenome msp_1178) (part 1 of 2)
Subsystem of Gut microbiome atlas model msp_1178, a genome-scale metabolic model of unclassified Muribaculaceae (metagenomic species pangenome msp_1178). It holds 391 reactions.

- NADH + H+ + CoA-disulfide -> NAD + 2 CoA in the cytosol. CoA:NAD+ oxidoreductase (EC 1.8.1.14), no gene assigned.
- Phosphate + PPi -> H2O + Triphosphate in the cytosol. Triphosphate phosphohydrolase (EC 3.6.1.25, 3.6.1.1), no gene assigned.
- CoA + 2-Amino-acetoacetate -> Acetyl-CoA + Glycine in the cytosol. Acetyl-CoA:glycine C-acetyltransferase (EC 2.3.1.29), no gene assigned.
- Acetyl-CoA + Maltose -> CoA + Acetyl-maltose in the cytosol. Acetyl-CoA:maltose O-acetyltransferase (EC 2.3.1.79), no gene assigned.
- Acetyl-CoA + Chloramphenicol -> CoA + Chloramphenicol 3-acetate in the cytosol. Acetyl-CoA:chloramphenicol O3-acetyltransferase (EC 2.3.1.28), no gene assigned.
- Acetyl-CoA + beta-D-Galactoside -> CoA + 6-Acetyl-beta-D-galactoside in the cytosol. Acyl-CoA:beta-D-galactoside 6-acetyltransferase (EC 2.3.1.18), no gene assigned.
- Acetyl-CoA + Heparan sulfate alpha-D-glucosaminide <-> CoA + Heparan sulfate N-acetyl-alpha-D-glucosaminide in the cytosol. Acetyl-CoA:heparan-alpha-D-glucosaminide N-acetyltransferase (EC 2.3.1.78), no gene assigned.
- Acetyl-CoA + D-Glucose -> CoA + 6-Acetyl-D-glucose in the cytosol. D-glucose O-acetyltransferase (EC 2.3.1.79), no gene assigned.
- Acetyl-CoA + Spermidine -> CoA + H+ + N8-Acetylspermidine in the cytosol. Spermidine acetyltransferase (N8) (EC 2.3.1.57), no gene assigned.
- 2 Acetyl-CoA + Spermine -> 2 CoA + 2 H+ + N1,N12-Diacetylspermine in the cytosol. Spermidine acetyltransferase (spermine) (EC 2.3.1.57), no gene assigned.
- 54.613 H2O + 59.98 ATP + 0.001787 NAD + 4.5e-05 NADH + 0.000335 NADPH + 0.000112 NADP + 0.000168 CoA + 0.01128 NH3 + 0.000223 FAD + 0.000223 Pyridoxal phosphate + 0.000223 S-Adenosyl-L-methionine + 0.000279 Acetyl-CoA + 0.2557 L-Glutamate + 0.000223 Heme + 0.003008 Mn2+ + 0.5953 Glycine + 0.003008 Zn2+ + 0.4991 L-Alanine + 0.2091 GTP + 0.3334 L-Lysine + 0.2342 L-Aspartate + 0.000223 GSH + 0.00376 Sulfate + 0.2874 L-Arginine + 0.1298 CTP + 0.2557 L-Glutamine + 0.2097 L-Serine + 0.000223 TPP + 0.003008 Cu2+ + 0.1493 L-Methionine + 0.1401 UTP + 0.004512 Ca2+ + 0.05523 L-Tryptophan + 0.18 L-Phenylalanine + 0.134 L-Tyrosine + 3.1e-05 Malonyl-CoA + 9.8e-05 Succinyl-CoA + 0.08899 L-Cysteine + 0.000223 Tetrahydrofolate + 0.004512 Cl- + 0.4378 L-Leucine + 0.02481 dATP + 0.03327 Putrescine + 0.0921 L-Histidine + 0.000223 5-10-Methylenetetrahydrofolate + 0.2148 L-Proline + 0.2342 L-Asparagine + 0.003008 Co2+ + 0.4119 L-Valine + 0.2465 L-Threonine + 0.000223 10-Formyltetrahydrofolate + 0.000223 Chorismate + 0.000223 Riboflavin + 0.02561 dGTP + 0.007519 Mg + 0.006744 Spermidine + 0.2823 L-Isoleucine + 0.000223 5-Methyltetrahydrofolate + 0.02561 dCTP + 0.02481 TTP + 0.000223 Siroheme + 5.5e-05 Bactoprenyl diphosphate + 0.006767 Fe2+ + 0.006767 fe3 + 0.001345 two linked disacharide tripeptide murein units (uncrosslinked, middle of chain) + 0.000605 two disacharide linked murein units, tripeptide crosslinked tetrapeptide (A2pm->D-ala) (middle of chain) + 0.005381 two linked disacharide tetrapeptide murein units (uncrosslinked, middle of chain) + 0.005448 two disacharide linked murein units, tetrapeptide corsslinked tetrapeptide (A2pm->D-ala) (middle of chain) + 0.000673 three disacharide linked murein units (tetrapeptide crosslinked tetrapeptide (A2pm->D-ala) & tetrapeptide corsslinked tetrapeptide (A2pm->D-ala)) (middle of chain) -> 59.81 ADP + 58.8062 Phosphate + 0.7498 PPi + 59.81 H+ + Biomass in the cytosol. Biomass_Bacteria, no gene assigned.
- H2O + Glycodeoxycholate <-> Glycine + Deoxycholate in the cytosol. Glycodeoxycholate amidohydrolase (EC 3.5.1.24), no gene assigned.
- Glycine + H+ + Lipoamide <-> CO2 + S-aminomethyldihydrolipoamide in the cytosol. glycine-cleavage complex (lipoamide), mitochondrial (EC 1.4.4.2), no gene assigned.
- Tetrahydrofolate + S-aminomethyldihydrolipoamide <-> NH3 + 5-10-Methylenetetrahydrofolate + Dihydrolipoamide in the cytosol. glycine-cleavage system (lipoamide) irreversible, mitochondrial (EC 2.1.2.10), no gene assigned.
- 5-10-Methylenetetrahydrofolate + FADH2 <-> FAD + 5-Methyltetrahydrofolate in the cytosol. 5-Methyltetrahyfrofolate:(acceptor) oxidoreductase (EC 1.5.1.20, 1.7.99.5), no gene assigned.
- 5-10-Methylenetetrahydrofolate + dUMP + FMNH2 <-> FMN + Tetrahydrofolate + dTMP in the cytosol. TMDSf (EC 2.1.1.45), no gene assigned.
- CoA + Pyruvate + FMN + H+ -> CO2 + Acetyl-CoA + FMNH2 in the cytosol. PDH2 (EC 1.2.7.1), no gene assigned.
- Glycine + H+ + L-Cysteine + D-Xylulose5-phosphate + O-Acetyl-L-homoserine -> 3 H2O + CO2 + NH3 + Pyruvate + Acetate + GABA + 4-Methyl-5--2-phosphoethyl-thiazole in the cytosol. thiazole phosphate synthesis (xylulose 5-phosphate), yeast-specific, no gene assigned.
- H2O + Cystathionine <-> NH3 + Pyruvate + Homocysteine in the cytosol. Cystathionine L-homocysteine-lyase (deaminating) (EC 4.4.1.8), no gene assigned.
- TPP + ALCTT <-> Pyruvate + 2-Hydroxyethyl-ThPP in the cytosol. 2-Acetolactate pyruvate-lyase (carboxylating) (EC 2.2.1.6), no gene assigned.
- CoA + Pyruvate + Oxidizedferredoxin -> CO2 + Acetyl-CoA + H+ + Reducedferredoxin in the cytosol. rxn05938 (EC 1.2.7.1), no gene assigned.
- NADP + H+ + Reducedferredoxin <-> NADPH + Oxidizedferredoxin in the cytosol. Ferredoxin:NADP+ oxidoreductase (EC 1.18.1.2), no gene assigned.
- CO2 + H+ + Succinyl-CoA + Reducedferredoxin <-> CoA + 2-Oxoglutarate + Oxidizedferredoxin in the cytosol. 2-oxoglutarate synthase (rev) (EC 1.2.7.3), no gene assigned.
- 2-Oxoglutarate + 4-Hydroxy-L-glutamate <-> L-Glutamate + 4-Hydroxy-2-oxoglutarate in the cytosol. 4-Hydroxy-L-glutamate:2-oxoglutarate aminotransferase (EC 2.6.1.23, 2.6.1.1), no gene assigned.
- NADH + 2-Oxoglutarate + H+ -> NAD + 2-Hydroxyglutarate in the cytosol. rxn11732 (EC 1.1.1.95), no gene assigned.
- CoA + 2-Oxobutyrate + Oxidizedferredoxin <-> CO2 + H+ + Propionyl-CoA + Reducedferredoxin in the cytosol. 2-oxobutanoate:ferredoxin 2-oxidoreductase (CoA-propionylating) (EC 1.2.7.1, 1.2.7.2), no gene assigned.
- Pyruvate + TTP <-> Phosphoenolpyruvate + dTDP in the cytosol. rxn90005 (EC 2.7.1.40), no gene assigned.
- 2-Oxobutyrate + 2-Hydroxyethyl-ThPP -> TPP + 2-Aceto-2-hydroxybutanoate in the cytosol. (S)-2-Aceto-2-hydroxybutanoate pyruvate-lyase (carboxylating) (EC 2.2.1.6), no gene assigned.
- TPP + D-Xylulose5-phosphate <-> Glyceraldehyde3-phosphate + 2-(1,2-Dihydroxyethyl)-TPP in the cytosol. D-xylulose-5-phosphate:thiamin diphosphate (EC 2.2.1.1, 2.2.1.3), no gene assigned.
- TPP + Sedoheptulose7-phosphate <-> ribose-5-phosphate + 2-(1,2-Dihydroxyethyl)-TPP in the cytosol. D-Sedoheptulose-7-phosphate:thiamin diphosphate (EC 2.2.1.1), no gene assigned.
- H2O + Taurodeoxycholate <-> Taurine + Deoxycholate in the cytosol. Taurodeoxycholate amidohydrolase (EC 3.5.1.24), no gene assigned.
- D-mannose-6-phosphate <-> D-fructose-6-phosphate in the cytosol. D-Mannose-6-phosphate ketol-isomerase (EC 5.3.1.8), no gene assigned.
- PPi + D-fructose-6-phosphate -> Phosphate + H+ + D-fructose-1,6-bisphosphate in the cytosol. Pyrophosphate:D-fructose-6-phosphate 1-phosphotransferase (EC 2.7.1.90), no gene assigned.
- CTP + D-fructose-6-phosphate -> CDP + D-fructose-1,6-bisphosphate in the cytosol. CTP:D-fructose-6-phosphate 1-phosphotransferase (EC 2.7.1.11), no gene assigned.
- UTP + D-fructose-6-phosphate -> UDP + D-fructose-1,6-bisphosphate in the cytosol. UTP:D-fructose-6-phosphate 1-phosphotransferase (EC 2.7.1.11), no gene assigned.
- ITP + D-fructose-6-phosphate -> IDP + D-fructose-1,6-bisphosphate in the cytosol. ITP:D-fructose-6-phosphate 1-phosphotransferase (EC 2.7.1.11), no gene assigned.
- D-glucose-6-phosphate <-> D-fructose-6-phosphate in the cytosol. D-Glucose-6-phosphate ketol-isomerase (EC 5.3.1.9), no gene assigned.
- Inositol 1-phosphate <-> D-glucose-6-phosphate in the cytosol. 1L-myo-Inositol-1-phosphate lyase (isomerizing) (EC 5.5.1.4), no gene assigned.
- H2O + Glycerone-phosphate -> Phosphate + H+ + Glycerone in the cytosol. Glycerone phosphate phosphohydrolase (alkaline optimum) (EC 3.1.3.1), no gene assigned.
- H2O + Arylsulfate -> Sulfate + H+ + Phenol in the cytosol. Phenol sulfate sulfohydrolase (EC 3.1.6.1), no gene assigned.
- H2O + S-Ribosylhomocysteine -> D-Ribose + Homocysteine in the cytosol. S-(5-deoxy-D-ribos-5-yl)-L-homocysteine homocysteine-lyase (EC 4.4.1.21), no gene assigned.
- CELB <-> D-Glucosyl-D-mannose in the cytosol. Cellobiose 2-epimerase (EC 5.1.3.11), no gene assigned.
- H2O + Lactose-6-phosphate -> Phosphate + H+ + LACT in the cytosol. Lactose 6-phosphate galactohydrolase (EC 3.2.1.23), no gene assigned.
- H2O + LACT -> D-Glucose + Galactose in the cytosol. Lactose galactohydrolase (EC 3.2.1.108, 3.2.1.23), no gene assigned.
- D-Glucose <-> D-Fructose in the cytosol. xylose isomerase (EC 5.3.1.5), no gene assigned.
- ATP + D-Fructose -> ADP + D-fructose-6-phosphate in the cytosol. ATP:D-fructose 6-phosphotransferase (EC 2.7.1.1, 2.7.1.4), no gene assigned.
- Maltose + Maltohexaose <-> D-Glucose + Maltoheptaose in the cytosol. Amylomaltase (maltohexaose) (EC 2.4.1.25), no gene assigned.
- ATP + D-Glucose -> ADP + beta-D-Glucose 6-phosphate in the cytosol. Glucokinase (EC 2.7.1.2), no gene assigned.
- H2O + alpha-Methyl-D-glucoside <-> D-Glucose + Methanol in the cytosol. beta-glucosidase (methyl-alpha-D-glucoside) (EC 3.2.1.21), no gene assigned.
- H2O + beta-Methylglucoside <-> D-Glucose + Methanol in the cytosol. beta-glucosidase (EC 3.2.1.21), no gene assigned.
- H2O + Protein glutamate methyl ester <-> H+ + Methanol + Protein glutamate in the cytosol. Protein-L-glutamate-O4-methyl-ester acylhydrolase (EC 3.1.1.61), no gene assigned.
- S-Adenosyl-L-methionine + Protein glutamate -> S-Adenosyl-homocysteine + Protein glutamate methyl ester in the cytosol. S-Adenosyl-L-methionine:protein-L-glutamate O-methyltransferase (EC 2.1.1.80), no gene assigned.
- 2 S-Adenosyl-L-methionine + UroporphyrinogenIII <-> 2 S-Adenosyl-homocysteine + 4 H+ + Sirohydrochlorin in the cytosol. uroporphyrinogen methyltransferase (EC 2.1.1.107), no gene assigned.
- Fe2+ + Sirohydrochlorin <-> 2 H+ + Siroheme in the cytosol. sirohydrochlorin ferrochelatase, no gene assigned.
- O2 + Galactose -> H2O2 + D-galacto-Hexodialdose in the cytosol. D-Galactose:oxygen 6-oxidoreductase (EC 1.1.3.9), no gene assigned.
- beta D-Galactose <-> Galactose in the cytosol. aldose-1-epimerase (EC 5.1.3.3), no gene assigned.
- H2O + N-Acetyl-O-acetylneuraminate -> Acetate + H+ + Neu5Ac in the cytosol. N-Acyl-O-acetylneuraminate O-acetylesterase (EC 3.1.1.53), no gene assigned.
- CTP + Sedoheptulose7-phosphate -> CDP + Sedoheptulose 1,7-bisphosphate in the cytosol. CTP:Sedoheptulose 7-phosphate 1-phosphotransferase (EC 2.7.1.11), no gene assigned.
- UTP + Sedoheptulose7-phosphate -> UDP + Sedoheptulose 1,7-bisphosphate in the cytosol. UTP:Sedoheptulose 7-phosphate 1-phosphotransferase (EC 2.7.1.11), no gene assigned.
- ITP + Sedoheptulose7-phosphate -> IDP + Sedoheptulose 1,7-bisphosphate in the cytosol. ITP:Sedoheptulose 7-phosphate 1-phosphotransferase (EC 2.7.1.11), no gene assigned.
- H2O + Pyrimidine 5'-nucleotide -> 3 H+ + ribose-5-phosphate + Pyrimidine in the cytosol. Pyrimidine-5'-nucleotide phosphoribo(deoxyribo)hydrolase (EC 3.2.2.10), no gene assigned.
- Phosphate + H+ + Nebularine <-> Purine + Ribose 1-phosphate in the cytosol. Purine nucleoside:orthophosphate ribosyltransferase (EC 2.4.2.1), no gene assigned.
- NADPH + H+ + 5-Dehydroshikimate -> NADP + Shikimate in the cytosol. Shikimate:NADP+ 5-oxidoreductase (EC 1.1.1.25), no gene assigned.
- CTP + N-Acylneuraminate -> PPi + CMP-N-acylneuraminate in the cytosol. CTP:N-acylneuraminate cytidylyltransferase (EC 2.7.7.43), no gene assigned.
- H2O + D-O-Phosphoserine -> Phosphate + H+ + D-Serine in the cytosol. D-O-Phosphoserine phosphohydrolase (EC 3.1.3.3), no gene assigned.
- dTDPglucose <-> dTDP-galactose in the cytosol. dTDPglucose 4-epimerase (EC 5.1.3.2), no gene assigned.
- 2-Oxo-3-hydroxyisovalerate -> ALCTT in the cytosol. 2-Acetolactate methylmutase (EC 5.4.99.3, 1.1.1.86), no gene assigned.
- NADPH + H+ + Palmitoylglycerone phosphate -> NADP + 1-Palmitoylglycerol 3-phosphate in the cytosol. 1-Palmitoylglycerol-3-phosphate:NADP+ oxidoreductase (EC 1.1.1.101), no gene assigned.
- H2O + Galactosylglycerol -> Glycerol + Galactose in the cytosol. Galactosylglycerol galactohydrolase (EC 3.2.1.23), no gene assigned.
- NAD + (S,S)-2,3-Butanediol <-> NADH + H+ + (S)-Acetoin in the cytosol. (S,S)-Butane-2,3-diol:NAD+ oxidoreductase (EC 1.1.1.76), no gene assigned.
- H2O + Digalactosylceramide -> Galactose + Cerebroside in the cytosol. Digalactosylceramide galactohydrolase (EC 3.2.1.22), no gene assigned.
- H2O + N-Acetylmuramoyl-Ala <-> L-Alanine + N-Acetyl-D-muramoate in the cytosol. N-Acetylmuramoyl-Ala amidohydrolase (EC 3.5.1.28), no gene assigned.
- H2O + N-Acetylmuramoyl-Ala <-> L-Alanine + N-Acetylmuramate in the cytosol. N-Acetylmuramoyl-Ala amidohydrolase (EC 3.5.1.28), no gene assigned.
- Succinylbenzoyl-CoA -> CoA + 1-4-Dihydroxy-2-naphthoate in the cytosol. O-Succinylbenzoyl-CoA 1,4-dihydroxy-2-naphthoate-lyase (EC 4.1.3.36), no gene assigned.
- H2O + Globoside -> N-Acetyl-D-chondrosamine + Trihexosylceramide in the cytosol. Trihexosylceramide N-acetylhexosaminohydrolase (EC 3.2.1.52), no gene assigned.
- 3-Phospho-D-erythronate <-> H2O + Phosphoenol-4-deoxy-3-tetrulosonate in the cytosol. 3-Phospho-D-erythronate hydro-lyase (EC 4.2.1.11), no gene assigned.
- NADPH + H+ + GDP-4-oxo-L-rhamnose -> NADP + GDP-L-rhamnose in the cytosol. dTDP-6-deoxy-L-mannose:NADP+ 4-oxidoreductase (EC 1.1.1.133), no gene assigned.
- 2 H2O + 4 H+ + Bilirubin-bisglucuronoside -> 2 Glucuronate + D-Urobilinogen in the cytosol. Bilirubin beta-diglucuronide glucuronosohydrolase (EC 3.2.1.31), no gene assigned.
- 2 H2O + 6 H+ + Bilirubin-bisglucuronoside + Donor <-> 2 Glucuronate + D-Urobilinogen + Oxidized donor in the cytosol. Bilirubin beta-diglucuronide glucuronosohydrolase (EC 1.-.-.-, 3.2.1.31), no gene assigned.
- ATP + NH3 + Undecaprenyl-diphospho-N-acetylmuramoyl-(N-acetylglucosamine)-L-alanyl-D-glutamyl-L-lysyl-D-alanyl-D-alanine -> ADP + Phosphate + H+ + Undecaprenyl-diphospho-N-acetylmuramoyl-(N-acetylglucosamine)-L-alanyl-D-glutaminyl-L-lysyl-D-alanyl-D-alanine in the cytosol. Undecaprenyl-diphospho-N-acetylmuramoyl-(N-acetylglucosamine)- (EC 6.3.1.2), no gene assigned.
- ATP + NH3 + Undecaprenyl-diphospho-N-acetylmuramoyl--N-acetylglucosamine-L-ala-D-glu-meso-2-6-diaminopimeloyl-D-ala-D-ala -> ADP + Phosphate + H+ + Undecaprenyl-diphospho-N-acetylmuramoyl-(N-acetylglucosamine)-L-alanyl-D-glutaminyl-meso-2,6-diaminopimeloyl-D-alanyl-D-alanine in the cytosol. Undecaprenyl-diphospho-N-acetylmuramoyl-(N-acetylglucosamine)- (EC 6.3.1.2), no gene assigned.
- H2O + GA1 -> Galactose + GA2 in the cytosol. Gal-beta1->3GalNAc-beta1->4Gal-beta1->4Glc-beta1->1'Cer (EC 3.2.1.23), no gene assigned.
- H2O + GA2 -> N-Acetyl-D-chondrosamine + LacCer in the cytosol. beta-D-Galactosyl-1,4-beta-D-glucosylceramide (EC 3.2.1.52), no gene assigned.
- H2O + GQ1 -> Neu5Ac + GT1b in the cytosol. Acylneuraminyl hydrolase (EC 3.2.1.18), no gene assigned.
- H2O + GT1b -> Neu5Ac + GD1b in the cytosol. rxn03467 (EC 3.2.1.18), no gene assigned.
- Undecaprenylphosphate + UDP-N-acetylmuramoyl-L-alanyl-D-glutamyl-L-lysyl-D-alanyl-D-alanine <-> UMP + N-acetylmuramoyl-L-alanyl-D-glutamyl-L-lysyl-D-alanyl-D-alanine-diphosphoundecaprenol in the cytosol. UDPMurAc(oyl-L-Ala-D-gamma-Glu-L-Lys-D-Ala-D-Ala):undecaprenyl- (EC 2.7.8.13), no gene assigned.
- NADPH + H+ + GDP-4-keto-6-L-deoxygalactose -> NADP + GDP-L-fucose in the cytosol. rxn04866 (EC 1.1.1.271), no gene assigned.
- NADPH + H+ + CoA-disulfide -> NADP + 2 CoA in the cytosol. CoA:NADP+ oxidoreductase (EC 1.8.1.14), no gene assigned.
- Isopentenyldiphosphate + all trans Decaprenyl diphosphate -> PPi + Bactoprenyl diphosphate in the cytosol. di-trans,poly-cis-decaprenyl-diphosphate:isopentenyl-diphosphate (EC 2.5.1.31), no gene assigned.
- Undecaprenyl-diphospho-N-acetylmuramoyl--N-acetylglucosamine-L-ala-D-glu-meso-2-6-diaminopimeloyl-D-ala-D-ala + two linked disacharide pentapeptide murein units (uncrosslinked, middle of chain) <-> Bactoprenyl diphosphate + three linked disacharide pentapeptide murein units (uncrosslinked, middle of chain) in the cytosol. murein polymerizing transglycosylase 2 (three linked units), no gene assigned.
- three linked disacharide pentapeptide murein units (uncrosslinked, middle of chain) <-> 2 D-Alanine + three disacharide linked murein units (pentapeptide crosslinked tetrapeptide (A2pm->D-ala) tetrapeptide corsslinked tetrapeptide (A2pm->D-ala)) (middle of chain) in the cytosol. murein crosslinking transpeptidase 1A:(A2pm->D-ala) (periplasm), no gene assigned.
- H2O + two disacharide linked murein units, pentapeptide crosslinked tetrapeptide (A2pm->D-ala) (middle of chain) <-> D-Alanine + two disacharide linked murein units, tetrapeptide corsslinked tetrapeptide (A2pm->D-ala) (middle of chain) in the cytosol. murein D,D-carboxypeptidase (murein5px4p) (periplasm) (EC 3.4.16.4), no gene assigned.
- H2O + three disacharide linked murein units (pentapeptide crosslinked tetrapeptide (A2pm->D-ala) tetrapeptide corsslinked tetrapeptide (A2pm->D-ala)) (middle of chain) <-> D-Alanine + three disacharide linked murein units (tetrapeptide crosslinked tetrapeptide (A2pm->D-ala) & tetrapeptide corsslinked tetrapeptide (A2pm->D-ala)) (middle of chain) in the cytosol. murein D,D-carboxypeptidase (murein5px4px4p) (periplasm) (EC 3.4.16.4), no gene assigned.
- H2O + two linked disacharide pentapeptide murein units (uncrosslinked, middle of chain) <-> D-Alanine + two linked disacharide pentapeptide and tetrapeptide murein units (uncrosslinked, middle of chain) in the cytosol. murein D,D-carboxypeptidase (murein5p5p) (periplasm) (EC 3.4.16.4), no gene assigned.
- H2O + two linked disacharide pentapeptide and tetrapeptide murein units (uncrosslinked, middle of chain) <-> D-Alanine + two linked disacharide tetrapeptide murein units (uncrosslinked, middle of chain) in the cytosol. murein D,D-carboxypeptidase (murein5p4p) (periplasm) (EC 3.4.16.4), no gene assigned.
- H2O + two linked disacharide pentapeptide and tripeptide murein units (uncrosslinked, middle of chain) <-> D-Alanine + two linked disacharide tetrapeptide and tripeptide murein units (uncrosslinked, middle of chain) in the cytosol. murein D,D-carboxypeptidase (murein5p3p) (periplasm) (EC 3.4.16.4), no gene assigned.
- H2O + two linked disacharide tetrapeptide and tripeptide murein units (uncrosslinked, middle of chain) <-> D-Alanine + two linked disacharide tripeptide murein units (uncrosslinked, middle of chain) in the cytosol. murein L,D-carboxypeptidase (murein4p3p) (periplasm) (EC 3.4.17.13), no gene assigned.
- H2O + two disacharide linked murein units, pentapeptide crosslinked tetrapeptide (A2pm->D-ala) (middle of chain) <-> two linked disacharide pentapeptide and tetrapeptide murein units (uncrosslinked, middle of chain) in the cytosol. murein D,D-endopeptidase (murein5px4p) (periplasm), no gene assigned.
- ATP + CoA + H+ + fa1 -> PPi + AMP + fa1coa in the cytosol. FACOAL140(ISO) (EC 6.2.1.3), no gene assigned.
- fa1coa + 1-isotetradecanoyl-sn-glycerol 3-phosphate -> CoA + 1,2-diisotetradecanoyl-sn-glycerol 3-phosphate in the cytosol. isotetradecanoyl-1-acylglycerol-3-phosphate O-acyltransferase (EC 2.3.1.51), no gene assigned.
- CTP + 1,2-diisotetradecanoyl-sn-glycerol 3-phosphate <-> PPi + CDP-1,2-diisotetradecanoylglycerol in the cytosol. isotetradecanoyl-phosphatidate cytidylyltransferase (EC 2.7.7.41), no gene assigned.
- L-Serine + CDP-1,2-diisotetradecanoylglycerol -> CMP + H+ + Diisotetradecanoylphosphatidylserine in the cytosol. isotetradecanoyl-CDPdiacylglycerol-serine O-phosphatidyltransferase (EC 2.7.8.8), no gene assigned.
- Glycerol-3-phosphate + CDP-1,2-diisotetradecanoylglycerol -> CMP + Diisotetradecanoylphosphatidylglycerophosphate in the cytosol. isotetradecanoyl-CDPdiacylglycerol:sn-glycerol-3-phosphate 3-phosphatidyltransferase (EC 2.7.8.5), no gene assigned.
- H2O + Diisotetradecanoylphosphatidylglycerophosphate -> Phosphate + H+ + Diisotetradecanoylphosphatidylglycerol in the cytosol. isotetradecanoyl-Phosphatidylglycerophosphate phosphohydrolase (EC 3.1.3.27), no gene assigned.
- ATP + CoA + H+ + fa4 -> PPi + AMP + fa4coa in the cytosol. FACOAL150(anteiso) (EC 6.2.1.3), no gene assigned.
- fa4coa + 1-anteisopentadecanoyl-sn-glycerol 3-phosphate -> CoA + 1,2-dianteisopentadecanoyl-sn-glycerol 3-phosphate in the cytosol. anteisopentadecanoyl-1-acylglycerol-3-phosphate O-acyltransferase (EC 2.3.1.51), no gene assigned.
- CTP + 1,2-dianteisopentadecanoyl-sn-glycerol 3-phosphate <-> PPi + CDP-1,2-dianteisopentadecanoylglycerol in the cytosol. anteisopentadecanoyl-phosphatidate cytidylyltransferase (EC 2.7.7.41), no gene assigned.
- L-Serine + CDP-1,2-dianteisopentadecanoylglycerol -> CMP + H+ + Dianteisopentadecanoylphosphatidylserine in the cytosol. anteisopentadecanoyl-CDPdiacylglycerol-serine O-phosphatidyltransferase (EC 2.7.8.8), no gene assigned.
- Glycerol-3-phosphate + CDP-1,2-dianteisopentadecanoylglycerol -> CMP + Dianteisopentadecanoylphosphatidylglycerophosphate in the cytosol. anteisopentadecanoyl-CDPdiacylglycerol:sn-glycerol-3-phosphate 3-phosphatidyltransferase (EC 2.7.8.5), no gene assigned.
- H2O + Dianteisopentadecanoylphosphatidylglycerophosphate -> Phosphate + H+ + Dianteisopentadecanoylphosphatidylglycerol in the cytosol. anteisopentadecanoyl-Phosphatidylglycerophosphate phosphohydrolase (EC 3.1.3.27), no gene assigned.
- ATP + CoA + H+ + fa3 -> PPi + AMP + fa3coa in the cytosol. FACOAL150(ISO) (EC 6.2.1.3), no gene assigned.
- fa3coa + 1-isopentadecanoyl-sn-glycerol 3-phosphate -> CoA + 1,2-diisopentadecanoyl-sn-glycerol 3-phosphate in the cytosol. isopentadecanoyl-1-acylglycerol-3-phosphate O-acyltransferase (EC 2.3.1.51), no gene assigned.
- CTP + 1,2-diisopentadecanoyl-sn-glycerol 3-phosphate <-> PPi + CDP-1,2-diisopentadecanoylglycerol in the cytosol. isopentadecanoyl-phosphatidate cytidylyltransferase (EC 2.7.7.41), no gene assigned.
- L-Serine + CDP-1,2-diisopentadecanoylglycerol -> CMP + H+ + Diisopentadecanoylphosphatidylserine in the cytosol. isopentadecanoyl-CDPdiacylglycerol-serine O-phosphatidyltransferase (EC 2.7.8.8), no gene assigned.
- Glycerol-3-phosphate + CDP-1,2-diisopentadecanoylglycerol -> CMP + Diisopentadecanoylphosphatidylglycerophosphate in the cytosol. isopentadecanoyl-CDPdiacylglycerol:sn-glycerol-3-phosphate 3-phosphatidyltransferase (EC 2.7.8.5), no gene assigned.
- H2O + Diisopentadecanoylphosphatidylglycerophosphate -> Phosphate + H+ + Diisopentadecanoylphosphatidylglycerol in the cytosol. isopentadecanoyl-Phosphatidylglycerophosphate phosphohydrolase (EC 3.1.3.27), no gene assigned.
- ATP + CoA + H+ + fa6 -> PPi + AMP + fa6coa in the cytosol. FACOAL160(ISO) (EC 6.2.1.3), no gene assigned.
- fa6coa + 1-isohexadecanoyl-sn-glycerol 3-phosphate -> CoA + 1,2-diisohexadecanoyl-sn-glycerol 3-phosphate in the cytosol. isohexadecanoyl-1-acylglycerol-3-phosphate O-acyltransferase (EC 2.3.1.51), no gene assigned.
- CTP + 1,2-diisohexadecanoyl-sn-glycerol 3-phosphate <-> PPi + CDP-1,2-diisohexadecanoylglycerol in the cytosol. isohexadecanoyl-phosphatidate cytidylyltransferase (EC 2.7.7.41), no gene assigned.
- L-Serine + CDP-1,2-diisohexadecanoylglycerol -> CMP + H+ + Diisohexadecanoylphosphatidylserine in the cytosol. isohexadecanoyl-CDPdiacylglycerol-serine O-phosphatidyltransferase (EC 2.7.8.8), no gene assigned.
- Glycerol-3-phosphate + CDP-1,2-diisohexadecanoylglycerol -> CMP + Diisohexadecanoylphosphatidylglycerophosphate in the cytosol. isohexadecanoyl-CDPdiacylglycerol:sn-glycerol-3-phosphate 3-phosphatidyltransferase (EC 2.7.8.5), no gene assigned.
- H2O + Diisohexadecanoylphosphatidylglycerophosphate -> Phosphate + H+ + Diisohexadecanoylphosphatidylglycerol in the cytosol. isohexadecanoyl-Phosphatidylglycerophosphate phosphohydrolase (EC 3.1.3.27), no gene assigned.
- ATP + CoA + H+ + fa12 -> PPi + AMP + fa12coa in the cytosol. FACOAL170(anteiso) (EC 6.2.1.3), no gene assigned.
- fa12coa + 1-anteisoheptadecanoyl-sn-glycerol 3-phosphate -> CoA + 1,2-dianteisoheptadecanoyl-sn-glycerol 3-phosphate in the cytosol. anteisoheptadecanoyl-1-acylglycerol-3-phosphate O-acyltransferase (EC 2.3.1.51), no gene assigned.
- CTP + 1,2-dianteisoheptadecanoyl-sn-glycerol 3-phosphate <-> PPi + CDP-1,2-dianteisoheptadecanoylglycerol in the cytosol. anteisoheptadecanoyl-phosphatidate cytidylyltransferase (EC 2.7.7.41), no gene assigned.
- L-Serine + CDP-1,2-dianteisoheptadecanoylglycerol -> CMP + H+ + Dianteisoheptadecanoylphosphatidylserine in the cytosol. anteisoheptadecanoyl-CDPdiacylglycerol-serine O-phosphatidyltransferase (EC 2.7.8.8), no gene assigned.
- Glycerol-3-phosphate + CDP-1,2-dianteisoheptadecanoylglycerol -> CMP + Dianteisoheptadecanoylphosphatidylglycerophosphate in the cytosol. anteisoheptadecanoyl-CDPdiacylglycerol:sn-glycerol-3-phosphate 3-phosphatidyltransferase (EC 2.7.8.5), no gene assigned.
- H2O + Dianteisoheptadecanoylphosphatidylglycerophosphate -> Phosphate + H+ + Dianteisoheptadecanoylphosphatidylglycerol in the cytosol. anteisoheptadecanoyl-Phosphatidylglycerophosphate phosphohydrolase (EC 3.1.3.27), no gene assigned.
- ATP + CoA + H+ + fa11 -> PPi + AMP + fa11coa in the cytosol. FACOAL170(ISO) (EC 6.2.1.3), no gene assigned.
- fa11coa + 1-isoheptadecanoyl-sn-glycerol 3-phosphate -> CoA + 1,2-diisoheptadecanoyl-sn-glycerol 3-phosphate in the cytosol. isoheptadecanoyl-1-acylglycerol-3-phosphate O-acyltransferase (EC 2.3.1.51), no gene assigned.
- CTP + 1,2-diisoheptadecanoyl-sn-glycerol 3-phosphate <-> PPi + CDP-1,2-diisoheptadecanoylglycerol in the cytosol. isoheptadecanoyl-phosphatidate cytidylyltransferase (EC 2.7.7.41), no gene assigned.
- L-Serine + CDP-1,2-diisoheptadecanoylglycerol -> CMP + H+ + Diisoheptadecanoylphosphatidylserine in the cytosol. isoheptadecanoyl-CDPdiacylglycerol-serine O-phosphatidyltransferase (EC 2.7.8.8), no gene assigned.
- Glycerol-3-phosphate + CDP-1,2-diisoheptadecanoylglycerol -> CMP + Diisoheptadecanoylphosphatidylglycerophosphate in the cytosol. isoheptadecanoyl-CDPdiacylglycerol:sn-glycerol-3-phosphate 3-phosphatidyltransferase (EC 2.7.8.5), no gene assigned.
- H2O + Diisoheptadecanoylphosphatidylglycerophosphate -> Phosphate + H+ + Diisoheptadecanoylphosphatidylglycerol in the cytosol. isoheptadecanoyl-Phosphatidylglycerophosphate phosphohydrolase (EC 3.1.3.27), no gene assigned.
- APS + trdrd -> AMP + Sulfite + trdox in the cytosol. APSPTi (EC 1.8.4.10), no gene assigned.
- H2O2 + 2 Cl- + 2 RH <-> 2 H2O + 2 RCl in the cytosol. Chloride:hydrogen-peroxide oxidoreductase (EC 1.11.1.10), no gene assigned.
- H2O2 + Cl- + RH <-> 2 H2O + RCl in the cytosol. chloride:hydrogen-peroxide oxidoreductase (EC 1.11.1.10), no gene assigned.
- NADH + NH3 + 2-Oxo acid -> H2O + NAD + alpha-Amino acid in the cytosol. rxn05778 (EC 1.4.1.1, 1.4.1.2, 1.4.1.3, 1.4.1.4, 1.4.1.5, 1.4.1.7, 1.4.1.8, 1.4.1.9, 1.4.1.10, 1.4.1.12, 1.4.1.15, 1.4.1.19, 1.4.1.20), no gene assigned.
- NADPH + NH3 + 2-Oxo acid -> H2O + NADP + alpha-Amino acid in the cytosol. rxn05779 (EC 1.4.1.1, 1.4.1.2, 1.4.1.3, 1.4.1.4, 1.4.1.5, 1.4.1.7, 1.4.1.8, 1.4.1.9, 1.4.1.10, 1.4.1.12, 1.4.1.15, 1.4.1.19, 1.4.1.20), no gene assigned.
- H2O + Phosphate monoester -> Phosphate + Alcohol + H+ in the cytosol. Orthophosphoric-monoester phosphohydrolase (alkaline optimum) (EC 3.1.3.1, 3.1.3.2), no gene assigned.
- H2O + Alcohol + R-S-S-R -> 2 RSH + ROOH in the cytosol. thiol-containing-reductant:hydroperoxide oxidoreductase (EC 1.11.1.15), no gene assigned.
- 2 RSH + ROOH <-> H2O + ROH + R-S-S-R in the cytosol. thiol-containing-reductant:hydroperoxide oxidoreductase (EC 1.11.1.15), no gene assigned.
- 2 H2O + Lecithin -> 2 Carboxylic acid + 2 H+ + Glycerophosphocholine in the cytosol. 2-Lysophosphatidylcholine acylhydrolase (EC 3.1.1.5), no gene assigned.
- H2O + Lecithin -> Carboxylic acid + H+ + 2-Lysolecithin in the cytosol. Phosphatidylcholine 2-acylhydrolase (EC 3.1.1.4), no gene assigned.
- H2O + Lecithin -> Carboxylic acid + H+ + 3-Lysolecithin in the cytosol. Phosphatidylcholine 1-acylhydrolase (EC 3.1.1.32), no gene assigned.
- H2O + 3-Lysolecithin -> Carboxylic acid + H+ + Glycerophosphocholine in the cytosol. 2-Acyl-sn-glycero-3-phosphocholine acylhydrolase (EC 3.1.1.5), no gene assigned.
- NADH + H+ + Q -> NAD + QH2 in the cytosol. NADH:ubiquinone oxidoreductase (EC 1.6.5.3), no gene assigned.
- ADP + H+ + Protein N-pros-phosphohistidine -> ATP + Protein histidine in the cytosol. ATP:protein-L-histidine N(pi)-phosphotransferase (EC 2.7.13.1), no gene assigned.
- S-Adenosyl-L-methionine + DNA adenine -> S-Adenosyl-homocysteine + H+ + DNA 6-methylaminopurine in the cytosol. rxn06285 (EC 2.1.1.72), no gene assigned.
- H2O + Plasmenylcholine -> H+ + 1-Alkenylglycerophosphocholine + Alkanate in the cytosol. Plasmenylcholine 2-acylhydrolase (EC 3.1.1.4), no gene assigned.
- H2O + 1-Alkenylglycerophosphocholine -> H+ + Glycerophosphocholine + Alkenate in the cytosol. 1-(1-Alkenyl)-sn-glycero-3-phosphocholine acylhydrolase (EC 3.1.1.5), no gene assigned.
- H2O + alpha-L-Fucoside -> Alcohol + L-Fucose in the cytosol. alpha-L-fucoside fucohydrolase (EC 3.2.1.51), no gene assigned.
- H2O + 6-Phospho-beta-D-galactoside -> Alcohol + 6-Phospho-D-galactose in the cytosol. 6-Phospho-beta-D-galactoside 6-phosphogalactohydrolase (EC 3.2.1.85), no gene assigned.
- H2O + GM3 -> Neu5Ac + LacCer in the cytosol. rxn06394 (EC 3.2.1.18), no gene assigned.
- Base Q + tRNA guanine -> H+ + Guanine + tRNA queuine in the cytosol. tRNA-guanine:queuine tRNA-ribosyltransferase (EC 2.4.2.29), no gene assigned.
- H2O + (S)-2-Haloacid <-> 2 H+ + Halide + (R)-2-Hydroxyacid in the cytosol. (S)-2-haloacid halidohydrolase (EC 3.8.1.2, 3.8.1.10), no gene assigned.
- NAD + Protein dithiol -> NADH + H+ + Protein disulfide in the cytosol. NADH:protein-disulfide oxidoreductase (EC 1.8.1.8), no gene assigned.
- NADP + Protein dithiol <-> NADPH + H+ + Protein disulfide in the cytosol. NADPH:protein-disulfide oxidoreductase (EC 1.8.1.8), no gene assigned.
- trdrd + Ribonucleoside diphosphate -> H2O + 2'-Deoxyribonucleoside diphosphate + trdox in the cytosol. 2'-Deoxyribonucleoside diphosphate:oxidized-thioredoxin (EC 1.17.4.1), no gene assigned.
- Ribonucleoside triphosphate + trdrd -> H2O + 2'-Deoxyribonucleoside triphosphate + trdox in the cytosol. 2'-Deoxyribonucleoside triphosphate:oxydized-thioredoxin (EC 1.17.4.2), no gene assigned.
- H2O + DGDG -> Galactose + MGDG in the cytosol. Digalactosyl-diacylglycerol galactohydrolase (EC 3.2.1.22), no gene assigned.
- ATP + H+ + BIOT + Apo-[acetyl-CoA carboxylase] -> PPi + AMP + Holo-[acetyl-CoA carboxylase] in the cytosol. Biotin:apo-[acetyl-CoA:carbondioxide ligase (ADP-forming)] ligase (EC 6.3.4.15), no gene assigned.
- H2O + GD1a -> Neu5Ac + GM1 in the cytosol. rxn06760 (EC 3.2.1.18), no gene assigned.
- H2O + GM1 -> Galactose + GM2 in the cytosol. D-Galactosyl-N-acetyl-D-galactosaminyl-(N-acetylneuraminyl)-D- (EC 3.2.1.23), no gene assigned.
- H2O + GM2 -> Neu5Ac + GA2 in the cytosol. rxn06752 (EC 3.2.1.18), no gene assigned.
- S-Adenosyl-L-methionine + Dihydroflavodoxin + [Formate C-acetyltransferase]-glycine <-> L-Methionine + 5'-Deoxyadenosine + Flavodoxin semiquinone + [Formate C-acetyltransferase]-glycin-2-yl radical in the cytosol. Formate acetyltransferase-glycine (EC 1.97.1.4), no gene assigned.
- H2O + Cyanoglycoside -> D-Glucose + Cyanohydrin in the cytosol. Cyanoglycoside glucohydrolase (EC 3.2.1.21), no gene assigned.
- H2O + Formyl-L-methionyl peptide <-> Formate + H+ + Methionyl peptide in the cytosol. Formyl-L-methionyl peptide amidohydrolase (EC 3.5.1.88), no gene assigned.
- 2 H+ + O2- + Reduced rubredoxin <-> H2O2 + Oxidized rubredoxin in the cytosol. rubredoxin:superoxide oxidoreductase (EC 1.15.1.2), no gene assigned.
- H2O + Amide -> NH3 + Carboxylic acid in the cytosol. rxn07056 (EC 3.5.1.1, 3.5.1.2, 3.5.1.3, 3.5.1.4, 3.5.1.5, 3.5.1.6, 3.5.1.12, 3.5.1.19, 3.5.1.20, 3.5.1.29, 3.5.1.30, 3.5.1.35, 3.5.1.38, 3.5.1.42, 3.5.1.43, 3.5.1.44), no gene assigned.
- NADH + H+ + Chinone -> NAD + Quinol in the cytosol. NADH:quinone oxidoreductase (EC 1.6.5.2), no gene assigned.
- 2 S-Adenosyl-L-methionine + 2 H2S + Protein N6-(octanoyl)lysine -> 2 L-Methionine + 2 5'-Deoxyadenosine + Protein N6-(lipoyl)lysine in the cytosol. protein N6-(octanoyl)lysine:sulfur sulfurtransferase (EC 2.8.1.8), no gene assigned.
- 2 GTP <-> 2 PPi + cdiGMP in the cytosol. rxn07846 (EC 4.6.1.-), no gene assigned.
- NADPH + H+ + 3-oxo-cis-dodec-5-enoyl-[acyl-carrier protein] -> NADP + (R)-3-hydroxy-cis-dodec-5-enoyl-[acyl-carrier protein] in the cytosol. 3-oxoacyl-[acyl-carrier-protein] reductase (n-C12:1) (EC 1.1.1.100), no gene assigned.
- NADPH + H+ + 3-oxo-cis-myristol-7-eoyl-[acyl-carrier protein] -> NADP + (R)-3-hydroxy-cis-myristol-7-eoyl-[acyl-carrier protein] in the cytosol. 3-oxoacyl-[acyl-carrier-protein] reductase (n-C14:1) (EC 1.1.1.100), no gene assigned.
- NADPH + H+ + 3-oxo-cis-palm-9-eoyl-[acyl-carrier protein] -> NADP + (R)-3-hydroxy-cis-palm-9-eoyl-[acyl-carrier protein] in the cytosol. 3-oxoacyl-[acyl-carrier-protein] reductase (n-C16:1) (EC 1.1.1.100), no gene assigned.
- NADPH + H+ + 3-Oxooctadecanoyl-[acyl-carrier protein] -> NADP + R-3-Hydroxyoctadecanoyl-acyl-carrierprotein- in the cytosol. 3-oxoacyl-[acyl-carrier-protein] reductase (n-C18:0) (EC 1.1.1.100), no gene assigned.
- NADPH + H+ + 3-oxo-cis-vacc-11-enoyl-[acyl-carrier protein] -> NADP + (R)-3-hydroxy-cis-vacc-11-enoyl-[acyl-carrier protein] in the cytosol. 3-oxoacyl-[acyl-carrier-protein] reductase (n-C18:1) (EC 1.1.1.100), no gene assigned.
- NADPH + H+ + Acetoacetyl-ACP -> NADP + (R)-3-Hydroxyacyl-[acyl-carrier protein] in the cytosol. 3-oxoacyl-[acyl-carrier-protein] reductase (n-C4:0) (EC 1.1.1.100), no gene assigned.
- ATP + CoA + H+ + Decanoate -> PPi + AMP + Decanoyl-CoA in the cytosol. fatty-acid-CoA ligase (decanoate transport via vectoral Co-A coupling) (EC 6.2.1.3), no gene assigned.
- ATP + CoA + H+ + Hexanoate -> PPi + AMP + Hexanoyl-CoA in the cytosol. fatty-acid-CoA ligase (hexanoate transport via vectoral Co-A coupling) (EC 6.2.1.3), no gene assigned.
- ATP + CoA + H+ + octanoate -> PPi + AMP + Octanoyl-CoA in the cytosol. fatty-acid-CoA ligase (octanoate transport via vectoral Co-A coupling) (EC 6.2.1.3), no gene assigned.
- ATP + L-Lysine + H+ + tRNA(Lys) -> PPi + AMP + L-Lysine-tRNA (Lys) in the cytosol. Lysyl-tRNA synthetase (EC 6.1.1.6), no gene assigned.
- H2O + two disacharide linked murein units, pentapeptide crosslinked tetrapeptide (A2pm->D-ala) (middle of chain) <-> Ala-Ala + two disacharide linked murein units, tripeptide crosslinked tetrapeptide (A2pm->D-ala) (middle of chain) in the cytosol. murein L,D-carboxypeptidase (murein5px4p) (periplasm) (EC 3.4.17.13), no gene assigned.
- H2O + two linked disacharide pentapeptide murein units (uncrosslinked, middle of chain) <-> Ala-Ala + two linked disacharide pentapeptide and tripeptide murein units (uncrosslinked, middle of chain) in the cytosol. murein L,D-carboxypeptidase (murein5p5p) (periplasm) (EC 3.4.17.13), no gene assigned.
- H2O + GTP -> H+ + Guanosine + Triphosphate in the cytosol. Nucleoside triphosphate tripolyhydrolase (EC 3.1.5.1), no gene assigned.
- 3-phosphoadenylylsulfate + glutaredoxin (reduced) -> Adenosine 3-5-bisphosphate + Sulfite + glutaredoxin (oxidized) in the cytosol. phosphoadenylyl-sulfate reductase (glutaredoxin) (EC 1.8.4.8), no gene assigned.
- H2O + Adenosine 3-5-bisphosphate -> Phosphate + AMP + H+ in the cytosol. Adenosine 3',5'-bisphosphate 3'(2')-phosphohydrolase (EC 3.1.3.7), no gene assigned.
- Amylose <-> Glycogen in the cytosol. 1,4-alpha-glucan branching enzyme (EC 2.4.1.18), no gene assigned.
- Phosphate + H+ + Glycogen <-> Glucose-1-phosphate + glycogen(n-1) in the cytosol. cpd00155 phosphorylase (EC 2.4.1.1), no gene assigned.
- Phosphate + H+ + branching glycogen <-> Glucose-1-phosphate + glycogen(n-1)branch in the cytosol. glycogen phosphorylase (EC 2.4.1.1), no gene assigned.
- ADPglucose + glycogen(n-1) <-> ADP + Glycogen in the cytosol. glycogen synthase (ADPGlc) (EC 2.4.1.21), no gene assigned.
- Glycogen <-> branching glycogen in the cytosol. 1,4-alpha-glucan branching enzyme (glycogen -> bglycogen) (EC 2.4.1.18), no gene assigned.
- UDP-glucose + glycogen(n-1) <-> UDP + Glycogen in the cytosol. glycogen synthase (UDPGlc) (EC 2.4.1.11), no gene assigned.
- ATP + CoA + H+ + hexacosanoate -> PPi + AMP + Hexacosanoyl-CoA in the cytosol. fatty-acid--CoA ligase (n-C26:0), peroxisomal (EC 6.2.1.3), no gene assigned.
- ATP + CoA + H+ + tetracosanoate -> PPi + AMP + Lignoceroyl-CoA in the cytosol. fatty-acid--CoA ligase (n-C24:0), peroxisomal (EC 6.2.1.3), no gene assigned.
- ATP + CoA + H+ + octadecynoate -> PPi + AMP + Octadecynoyl-CoA in the cytosol. fatty-acid--CoA ligase (octadecynoate) (EC 6.2.1.3), no gene assigned.
- NADH + H+ + Ubiquinone-6 -> NAD + Ubiquinol-6 in the cytosol. NADH dehydrogenase, mitochondrial (EC 1.6.99.3), no gene assigned.
- CTP + Mevalonic acid -> CDP + 5-phosphomevalonate in the cytosol. mevalonate kinase (ctp) (EC 2.7.1.36), no gene assigned.
- AIR -> Phosphate + Glycolaldehyde + Toxopyrimidine in the cytosol. 4-amino-5-hydroxymethyl-2-methylpyrimidine synthetase, no gene assigned.
- S-Adenosyl-L-methionine + Cytosine -> S-Adenosyl-homocysteine + H+ + 5-Methylcytosine in the cytosol. cytosine 5-methyltransferase (EC 2.1.1.37), no gene assigned.
- Starch <-> Dextrin in the cytosol. alpha-amylase (EC 3.2.1.1), no gene assigned.
- 2 H2O + Arabinan <-> 3 L-Arabinose in the cytosol. alpha-N-arabinofuranosidase (EC 3.2.1.55), no gene assigned.
- H2O + 1,4-beta-D-Xylan <-> Xylose in the cytosol. xylan 1,4-beta-xylosidase (EC 3.2.1.37), no gene assigned.